L-threonine biosynthesis in Methanobrevibacter cuticularis

Class: Amino-acid biosynthesis. Proteins placed by automatic annotation (unreviewed entries).

Sub-pathway: L-threonine from L-aspartate
Step 1 of 5: aspartate kinase (EC 2.7.2.4). Genes: lysC (MBCUT_02590, A0A166F7D1)
  L-aspartate + ATP = 4-phospho-L-aspartate + ADP [RHEA:23776]
Step 2 of 5: aspartate-semialdehyde dehydrogenase (EC 1.2.1.11). Genes: asd (MBCUT_02620, A0A166F7H2)
  L-aspartate 4-semialdehyde + phosphate + NADP(+) = 4-phospho-L-aspartate + NADPH + H(+) [RHEA:24284]
Step 5 of 5: threonine synthase (EC 4.2.3.1). Genes: thrC (MBCUT_03780, A0A166EYN0)
  O-phospho-L-homoserine + H2O = L-threonine + phosphate [RHEA:10840]

Not placed at a step:
Other members. Genes: hom_2 (MBCUT_17970, A0A166CYF2), hom_1 (MBCUT_04070, A0A166ETU2)
